Cytoskeleton organisation > microtubular network > microtubule Tubulin heterodimer formation > gamma-Tubulin Ring Complex (gamma-TuRC) > component GCP5
Cucumis sativus, MapMan bin assignment (MapMan store resource 536)

Identifier: 20.1.2.1.5
Parent bin: Cytoskeleton organisation > microtubular network > microtubule Tubulin heterodimer formation > gamma-Tubulin Ring Complex (gamma-TuRC)

Genes assigned to this bin (1):
- csav3_4g034010
